L-kynurenine degradation in Phyllobacterium brassicacearum

Class: Amino-acid degradation. Proteins placed by automatic annotation (unreviewed entries).

Sub-pathway: L-alanine and anthranilate from L-kynurenine
Step 1 of 1: kynureninase (EC 3.7.1.3). Genes: kynU (CU102_22180, A0A2P7BCM9)
  L-kynurenine + H2O = anthranilate + L-alanine + H(+) [RHEA:16813]
  3-hydroxy-L-kynurenine + H2O = 3-hydroxyanthranilate + L-alanine + H(+) [RHEA:25143]
